Organism: Vreelandella subglaciescola. Proteins placed by automatic annotation (unreviewed entries).

Sub-pathway: (S)-dihydroorotate from bicarbonate
Step 1 of 3: carbamoyl-phosphate synthase (glutamine-hydrolyzing) (EC 6.3.5.5); glutaminase (EC 3.5.1.2). Genes: carA (SAMN05878437_1506, A0A1M7GGI2)
  hydrogencarbonate + L-glutamine + 2 ATP + H2O = carbamoyl phosphate + L-glutamate + 2 ADP + phosphate + 2 H(+) [RHEA:18633]
  L-glutamine + H2O = L-glutamate + NH4(+) [RHEA:15889]
Step 1 of 3: carbamoyl-phosphate synthase (glutamine-hydrolyzing) (EC 6.3.5.5); carbamoyl-phosphate synthase (ammonia) (EC 6.3.4.16). Genes: carB (SAMN05878437_1505, A0A1M7GFN7)
  hydrogencarbonate + L-glutamine + 2 ATP + H2O = carbamoyl phosphate + L-glutamate + 2 ADP + phosphate + 2 H(+) [RHEA:18633]
  hydrogencarbonate + NH4(+) + 2 ATP = carbamoyl phosphate + 2 ADP + phosphate + 2 H(+) [RHEA:18029]
Step 2 of 3: aspartate carbamoyltransferase (EC 2.1.3.2). Genes: SAMN05878437_2079 (A0A1M7HE79)
  carbamoyl phosphate + L-aspartate = N-carbamoyl-L-aspartate + phosphate + H(+) [RHEA:20013]
Step 3 of 3: dihydroorotase (EC 3.5.2.3). Genes: pyrC (SAMN05878437_0288, A0A1M7ELH7)
  (S)-dihydroorotate + H2O = N-carbamoyl-L-aspartate + H(+) [RHEA:24296]

Sub-pathway: orotate from (S)-dihydroorotate (quinone route)
Step 1 of 1: dihydroorotate dehydrogenase (quinone) (EC 1.3.5.2). Genes: pyrD (SAMN05878437_2729, A0A1M7IFX7)
  (S)-dihydroorotate + a quinone = orotate + a quinol [RHEA:30187]

Sub-pathway: UMP from orotate
Step 1 of 2: orotate phosphoribosyltransferase (EC 2.4.2.10). Genes: pyrE (SAMN05878437_1911, A0A1M7H6R7)
  orotidine 5'-phosphate + diphosphate = orotate + 5-phospho-alpha-D-ribose 1-diphosphate [RHEA:10380]
Step 2 of 2: orotidine-5'-phosphate decarboxylase (EC 4.1.1.23). Genes: pyrF (SAMN05878437_2881, A0A1M7ING7)
  orotidine 5'-phosphate + H(+) = UMP + CO2 [RHEA:11596]

Pathway: UMP biosynthesis via de novo pathway (pyrimidine metabolism) in Vreelandella subglaciescola.
